Eda
Organism: Mus musculus (translated from human by orthology)
Identifier: O54693
Protein name: Ectodysplasin-A

Regulation collected from pathway and interaction resources:
Furin (Furin) acts on Eda [HPRD, HPRD-phos; PMID 11416205]
Lef1 (Lymphoid enhancer-binding factor 1) induces transcription of Eda [ExTRI, NTNU.Curated, RegNetwork, TRED, TRRUST, DoRothEA confidence A; PMID 12039047]
Cleavage at Arg159 by Furin [HPRD; PMID 11416205]
Binding partners, no direction known: Atp6v0c [InnateDB, IntAct; PMID 25416956, 31515488]; Cyb561 [HuRI, IntAct; PMID 25416956, 32296183]; Dolk [HuRI, IntAct; PMID 25416956, 32296183]; Eda [HINT, HPRD; PMID 14656435, 36765055, 10484778]; Emp3 [HuRI, IntAct; PMID 25416956, 31515488, 32296183]; Gimap3 [HuRI, IntAct; PMID 25416956, 32296183]; Gimap5 [HuRI, IntAct; PMID 25416956, 32296183]; Leprotl1 [HuRI, IntAct; PMID 31515488, 32296183]; Mal [HuRI, IntAct; PMID 25416956, 31515488, 32296183]; Nipal3 [HuRI, IntAct; PMID 25416956, 31515488, 32296183]; Pln [HINT, HuRI, IntAct; PMID 25910212, 24722188, 25416956, 31515488, 32296183]; Sec22a [HuRI, IntAct; PMID 25416956, 31515488, 32296183]